EMBL GEMs Nocardia brevicatena NBRC 12119: Membrane Lipid Metabolism
Organism: Nocardia brevicatena NBRC 12119
50 reactions and 32 genes.
The model file names no subsystems; reactions are grouped by the subsystem or pathway that their identifiers have in BiGG, VMH, KEGG or MetaCyc, so a group may be only a fragment of its pathway.

1. Acyl-CoA dehydrogenase (butanoyl-CoA) (ACOAD1f), EC 1.3.99.3
   Butanoyl-CoA + FAD <=> Crotonoyl-CoA + FADH2  (cytosol)
   Genes: WP_040833176.1 or WP_040833799.1 or WP_040835096.1 or WP_040837579.1 or WP_040841394.1 or WP_040841775.1 or WP_083865065.1

2. 3-hydroxyacyl-CoA dehydratase (3-hydroxybutanoyl-CoA) (ECOAH1), EC 4.2.1.55
   (S)-3-Hydroxybutanoyl-CoA <=> Crotonoyl-CoA + H2O  (cytosol)
   Genes: WP_040833749.1 or WP_040833802.1 or WP_040834656.1 or WP_040834957.1 or WP_040840982.1 or WP_040840990.1 or WP_051161421.1 or WP_051161442.1 or WP_051162068.1 or WP_083865591.1

3. Acyl-CoA dehydrogenase (hexanoyl-CoA) (ACOAD2f), EC 1.3.99.3
   FAD + Hexanoyl-CoA (n-C6:0CoA) <=> FADH2 + Trans-Hex-2-enoyl-CoA  (cytosol)
   Genes: WP_040833176.1 or WP_040833799.1 or WP_040835096.1 or WP_040837579.1 or WP_040841394.1 or WP_040841775.1 or WP_083865065.1

4. 3-hydroxyacyl-CoA dehydratase (3-hydroxyhexanoyl-CoA) (ECOAH2), EC 4.2.1.74
   (S)-3-Hydroxyhexanoyl-CoA <=> H2O + Trans-Hex-2-enoyl-CoA  (cytosol)
   Genes: WP_040833749.1 or WP_040833802.1 or WP_040834656.1 or WP_040834957.1 or WP_040840982.1 or WP_040840990.1 or WP_051161421.1 or WP_051161442.1 or WP_051162068.1 or WP_083865591.1

5. Acyl-CoA dehydrogenase (octanoyl-CoA) (ACOAD3f), EC 1.3.99.3
   FAD + Octanoyl-CoA (n-C8:0CoA) <=> FADH2 + Trans-Oct-2-enoyl-CoA  (cytosol)
   Genes: WP_040833176.1 or WP_040833799.1 or WP_040835096.1 or WP_040837579.1 or WP_040841394.1 or WP_040841775.1 or WP_083865065.1

6. 3-hydroxyacyl-CoA dehydratase (3-hydroxyoctanoyl-CoA) (ECOAH3), EC 4.2.1.74
   (S)-3-Hydroxyoctanoyl-CoA <=> H2O + Trans-Oct-2-enoyl-CoA  (cytosol)
   Genes: WP_040833749.1 or WP_040833802.1 or WP_040834656.1 or WP_040834957.1 or WP_040840982.1 or WP_040840990.1 or WP_051161421.1 or WP_051161442.1 or WP_051162068.1 or WP_083865591.1

7. Acyl-CoA dehydrogenase (dodecanoyl-CoA) (ACOAD5f), EC 1.3.99.3
   Dodecanoyl-CoA (n-C12:0CoA) + FAD => Trans-Dodec-2-enoyl-CoA + FADH2  (cytosol)
   Genes: WP_040833176.1 or WP_040833799.1 or WP_040835096.1 or WP_040837579.1 or WP_040841394.1 or WP_040841775.1 or WP_083865065.1

8. 3-hydroxyacyl-CoA dehydratase (3-hydroxydodecanoyl-CoA) (ECOAH5), EC 4.2.1.74
   (S)-3-Hydroxydodecanoyl-CoA <=> Trans-Dodec-2-enoyl-CoA + H2O  (cytosol)
   Genes: WP_040833749.1 or WP_040833802.1 or WP_040834656.1 or WP_040834957.1 or WP_040840982.1 or WP_040840990.1 or WP_051161421.1 or WP_051161442.1 or WP_051162068.1 or WP_083865591.1

9. Acyl-CoA dehydrogenase (tetradecanoyl-CoA) (ACOAD6f), EC 1.3.99.3
   FAD + Tetradecanoyl-CoA (n-C14:0CoA) <=> FADH2 + Trans-Tetradec-2-enoyl-CoA  (cytosol)
   Genes: WP_040833176.1 or WP_040833799.1 or WP_040835096.1 or WP_040837579.1 or WP_040841394.1 or WP_040841775.1 or WP_083865065.1

10. 3-cis-2-trans-enoyl-CoA isomerase (CTECOAI6), EC 5.3.3.8
   Tetradecenoyl-CoA (n-C14:1CoA) <=> Trans-Tetradec-2-enoyl-CoA  (cytosol)
   Genes: WP_040833749.1 or WP_040834656.1 or WP_040834957.1 or WP_040840982.1 or WP_040840990.1 or WP_051161421.1 or WP_051161442.1 or WP_051162068.1 or WP_083865591.1

11. 3-hydroxyacyl-CoA dehydratase (3-hydroxytetradecanoyl-CoA) (ECOAH6), EC 4.2.1.74
   (S)-3-Hydroxytetradecanoyl-CoA <=> H2O + Trans-Tetradec-2-enoyl-CoA  (cytosol)
   Genes: WP_040833749.1 or WP_040833802.1 or WP_040834656.1 or WP_040834957.1 or WP_040840982.1 or WP_040840990.1 or WP_051161421.1 or WP_051161442.1 or WP_051162068.1 or WP_083865591.1

12. Acyl-CoA dehydrogenase (octadecanoyl-CoA) (ACOAD8f)
   FAD + Stearoyl-CoA (n-C18:0CoA) <=> FADH2 + Trans-Octadec-2-enoyl-CoA  (cytosol)
   Genes: WP_040833176.1 or WP_040833799.1 or WP_040835096.1 or WP_040837579.1 or WP_040841394.1 or WP_040841775.1 or WP_083865065.1

13. 3-cis-2-trans-enoyl-CoA isomerase (CTECOAI8), EC 5.3.3.8
   Octadecenoyl-CoA (n-C18:1CoA) <=> Trans-Octadec-2-enoyl-CoA  (cytosol)
   Genes: WP_040833749.1 or WP_040834656.1 or WP_040834957.1 or WP_040840982.1 or WP_040840990.1 or WP_051161421.1 or WP_051161442.1 or WP_051162068.1 or WP_083865591.1

14. 3-hydroxyacyl-CoA dehydratase (3-hydroxyoctadecanoyl-CoA) (ECOAH8), EC 4.2.1.134
   (S)-3-Hydroxyoctadecanoyl-CoA <=> H2O + Trans-Octadec-2-enoyl-CoA  (cytosol)
   Genes: WP_040833749.1 or WP_040834656.1 or WP_040834957.1 or WP_040840982.1 or WP_040840990.1 or WP_051161421.1 or WP_051161442.1 or WP_051162068.1 or WP_083865591.1

15. 3-cis-2-trans-enoyl-CoA isomerase (CTECOAI7), EC 5.3.3.8
   Hexadecenoyl-CoA (n-C16:1CoA) <=> Trans-Hexadec-2-enoyl-CoA  (cytosol)
   Genes: WP_040833749.1 or WP_040834656.1 or WP_040834957.1 or WP_040840982.1 or WP_040840990.1 or WP_051161421.1 or WP_051161442.1 or WP_051162068.1 or WP_083865591.1

16. Acyl-CoA dehydrogenase (hexadecanoyl-CoA) (ACOAD7f), EC 1.3.99.3
   FAD + Palmitoyl-CoA (n-C16:0CoA) <=> FADH2 + Trans-Hexadec-2-enoyl-CoA  (cytosol)
   Genes: WP_040833176.1 or WP_040833799.1 or WP_040835096.1 or WP_040837579.1 or WP_040841394.1 or WP_040841775.1 or WP_083865065.1

17. 3-hydroxyacyl-CoA dehydratase (3-hydroxyhexadecanoyl-CoA) (ECOAH7), EC 4.2.1.74
   (S)-3-Hydroxyhexadecanoyl-CoA <=> H2O + Trans-Hexadec-2-enoyl-CoA  (cytosol)
   Genes: WP_040833749.1 or WP_040833802.1 or WP_040834656.1 or WP_040834957.1 or WP_040840982.1 or WP_040840990.1 or WP_051161421.1 or WP_051161442.1 or WP_051162068.1 or WP_083865591.1

18. Acetyl-CoA C-acetyltransferase (ACACT1r), EC 2.3.1.9
   2 Acetyl-CoA <=> Acetoacetyl-CoA + CoA  (cytosol)
   Genes: WP_040833125.1 or WP_040833347.1 or WP_040833864.1 or WP_040837924.1 or WP_040839024.1 or WP_040841317.1 or WP_040841386.1

19. 3-hydroxyacyl-CoA dehydrogenase (acetoacetyl-CoA) (HACD1), EC 1.1.1.35
   Acetoacetyl-CoA + H+ + NADH <=> (S)-3-Hydroxybutanoyl-CoA + NAD+  (cytosol)
   Genes: WP_040833352.1 or WP_040833749.1 or WP_040842007.1

20. 3-hydroxyacyl-CoA dehydrogenase (acetoacetyl-CoA) (HACD1i), EC 1.1.1.35
   (S)-3-Hydroxybutanoyl-CoA + NAD+ => Acetoacetyl-CoA + H+ + NADH  (cytosol)
   Genes: WP_040832748.1 or WP_040833749.1

21. 3-ketoacyl-CoA thiolase (KAT1), EC 2.3.1.9
   Acetoacetyl-CoA + CoA => 2 Acetyl-CoA  (cytosol)
   Genes: WP_040833125.1 or WP_040833347.1 or WP_040839024.1

22. Acetyl-CoA C-acyltransferase (butanoyl-CoA) (r) (ACACT2r), EC 2.3.1.9
   Acetyl-CoA + Butanoyl-CoA <=> 3-Oxohexanoyl-CoA + CoA  (cytosol)
   Genes: WP_040833125.1 or WP_040833347.1 or WP_040837924.1 or WP_040839024.1 or WP_040841386.1

23. 3-hydroxyacyl-CoA dehydrogenase (3-oxohexanoyl-CoA) (HACD2), EC 1.1.1.35
   3-Oxohexanoyl-CoA + H+ + NADH <=> (S)-3-Hydroxyhexanoyl-CoA + NAD+  (cytosol)
   Genes: WP_040833352.1 or WP_040833749.1 or WP_040842007.1

24. 3-hydroxyacyl-CoA dehydrogenase (3-oxohexanoyl-CoA) (HACD2i), EC 1.1.1.35
   (S)-3-Hydroxyhexanoyl-CoA + NAD+ => 3-Oxohexanoyl-CoA + H+ + NADH  (cytosol)
   Genes: WP_040832748.1 or WP_040833749.1

25. Acetyl-CoA C-acyltransferase (hexanoyl-CoA) (r) (ACACT3r), EC 2.3.1.9
   Acetyl-CoA + Hexanoyl-CoA (n-C6:0CoA) <=> 3-Oxooctanoyl-CoA + CoA  (cytosol)
   Genes: WP_040833125.1 or WP_040833347.1 or WP_040837924.1 or WP_040839024.1 or WP_040841386.1

26. 3-hydroxyacyl-CoA dehydrogenase (3-oxooctanoyl-CoA) (HACD3), EC 1.1.1.35
   3-Oxooctanoyl-CoA + H+ + NADH <=> (S)-3-Hydroxyoctanoyl-CoA + NAD+  (cytosol)
   Genes: WP_040833352.1 or WP_040833749.1 or WP_040842007.1

27. 3-hydroxyacyl-CoA dehydrogenase (3-oxooctanoyl-CoA) (HACD3i), EC 1.1.1.35
   (S)-3-Hydroxyoctanoyl-CoA + NAD+ => 3-Oxooctanoyl-CoA + H+ + NADH  (cytosol)
   Genes: WP_040832748.1 or WP_040833749.1

28. Acetyl-CoA C-acyltransferase (octanoyl-CoA) (r) (ACACT4r), EC 2.3.1.9
   Acetyl-CoA + Octanoyl-CoA (n-C8:0CoA) <=> 3-Oxodecanoyl-CoA + CoA  (cytosol)
   Genes: WP_040833125.1 or WP_040833347.1 or WP_040837924.1 or WP_040839024.1 or WP_040841386.1

29. 3-hydroxyacyl-CoA dehydrogenase (3-oxodecanoyl-CoA) (HACD4), EC 1.1.1.35
   3-Oxodecanoyl-CoA + H+ + NADH <=> (S)-3-Hydroxydecanoyl-CoA + NAD+  (cytosol)
   Genes: WP_040833352.1 or WP_040833749.1 or WP_040842007.1

30. 3-hydroxyacyl-CoA dehydratase (3-hydroxydecanoyl-CoA) (ECOAH4), EC 4.2.1.74
   (S)-3-Hydroxydecanoyl-CoA <=> Trans-Dec-2-enoyl-CoA + H2O  (cytosol)
   Genes: WP_040833749.1 or WP_040833802.1 or WP_040834656.1 or WP_040834957.1 or WP_040840982.1 or WP_040840990.1 or WP_051161421.1 or WP_051161442.1 or WP_051162068.1 or WP_083865591.1

31. Acyl-CoA dehydrogenase (decanoyl-CoA) (ACOAD4f), EC 1.3.99.3
   Decanoyl-CoA (n-C10:0CoA) + FAD <=> Trans-Dec-2-enoyl-CoA + FADH2  (cytosol)
   Genes: WP_040833176.1 or WP_040833799.1 or WP_040835096.1 or WP_040837579.1 or WP_040841394.1 or WP_040841775.1 or WP_083865065.1

32. 3-hydroxyacyl-CoA dehydrogenase (3-oxodecanoyl-CoA) (HACD4i), EC 1.1.1.35
   (S)-3-Hydroxydecanoyl-CoA + NAD+ => 3-Oxodecanoyl-CoA + H+ + NADH  (cytosol)
   Genes: WP_040832748.1 or WP_040833749.1

33. Acetyl-CoA C-acyltransferase (dodecanoyl-CoA) (r) (ACACT6r), EC 2.3.1.9
   Acetyl-CoA + Dodecanoyl-CoA (n-C12:0CoA) <=> 3-Oxotetradecanoyl-CoA + CoA  (cytosol)
   Genes: WP_040833125.1 or WP_040833347.1 or WP_040837924.1 or WP_040839024.1 or WP_040841386.1

34. 3-hydroxyacyl-CoA dehydrogenase (3-oxotetradecanoyl-CoA) (HACD6), EC 1.1.1.35
   3-Oxotetradecanoyl-CoA + H+ + NADH <=> (S)-3-Hydroxytetradecanoyl-CoA + NAD+  (cytosol)
   Genes: WP_040833352.1 or WP_040833749.1 or WP_040842007.1

35. 3-hydroxyacyl-CoA dehydrogenase (3-oxotetradecanoyl-CoA) (HACD6i), EC 1.1.1.35
   (S)-3-Hydroxytetradecanoyl-CoA + NAD+ => 3-Oxotetradecanoyl-CoA + H+ + NADH  (cytosol)
   Genes: WP_040832748.1 or WP_040833749.1

36. Acetyl-CoA C-acyltransferase (tetradecanoyl-CoA) (r) (ACACT7r), EC 2.3.1.9
   Acetyl-CoA + Tetradecanoyl-CoA (n-C14:0CoA) <=> 3-Oxohexadecanoyl-CoA + CoA  (cytosol)
   Genes: WP_040833125.1 or WP_040833347.1 or WP_040837924.1 or WP_040839024.1 or WP_040841386.1

37. 3-hydroxyacyl-CoA dehydrogenase (3-oxohexadecanoyl-CoA) (HACD7), EC 1.1.1.35
   3-Oxohexadecanoyl-CoA + H+ + NADH <=> (S)-3-Hydroxyhexadecanoyl-CoA + NAD+  (cytosol)
   Genes: WP_040833352.1 or WP_040833749.1 or WP_040842007.1

38. 3-hydroxyacyl-CoA dehydrogenase (3-oxohexadecanoyl-CoA) (HACD7i), EC 1.1.1.35
   (S)-3-Hydroxyhexadecanoyl-CoA + NAD+ => 3-Oxohexadecanoyl-CoA + H+ + NADH  (cytosol)
   Genes: WP_040832748.1 or WP_040833749.1

39. Acetyl-CoA acyltransferase (hexadecanoyl-CoA), (r) (ACACT8r)
   3-Oxooctadecanoyl-CoA + CoA <=> Acetyl-CoA + Palmitoyl-CoA (n-C16:0CoA)  (cytosol)
   Genes: WP_040833125.1 or WP_040833347.1 or WP_040839024.1 or WP_040841386.1

40. Acetyl-CoA carboxylase (ACCOAC), EC 6.4.1.2
   Acetyl-CoA + ATP + Bicarbonate => ADP + H+ + Malonyl-CoA + Phosphate  (cytosol)
   Genes: WP_040833773.1 and WP_051161517.1

41. Malonyl-CoA-ACP transacylase (MCOATA), EC 2.3.1.86
   Acyl carrier protein + Malonyl-CoA <=> CoA + Malonyl-[acyl-carrier protein]  (cytosol)
   Genes: WP_040834358.1

42. Beta-ketoacyl-ACP synthase (KAS14), EC 2.3.1.86
   Acetyl-ACP + H+ + Malonyl-[acyl-carrier protein] => Acyl carrier protein + Acetoacetyl-ACP + CO2  (cytosol)
   Genes: WP_040838857.1 or WP_040840262.1

43. Acetyl-CoA ACP transacylase (ACOATA), EC 2.3.1.86
   Acyl carrier protein + Acetyl-CoA <=> Acetyl-ACP + CoA  (cytosol)
   Genes: WP_040838857.1

44. Beta-ketoacyl-ACP synthase (2) (KAS15), EC 2.3.1.180
   Acetyl-CoA + H+ + Malonyl-[acyl-carrier protein] => Acetoacetyl-ACP + CO2 + CoA  (cytosol)
   Genes: WP_040838857.1

45. Malonyl-ACP decarboxylase (MACPD), EC 4.1.1.87
   H+ + Malonyl-[acyl-carrier protein] => Acetyl-ACP + CO2  (cytosol)
   Genes: WP_040838857.1

46. Acetyl-CoA C-acyltransferase (decanoyl-CoA) (r) (ACACT5r), EC 2.3.1.9
   3-Oxododecanoyl-CoA + CoA => Acetyl-CoA + Decanoyl-CoA (n-C10:0CoA)  (cytosol)
   Genes: WP_040833125.1 or WP_040833347.1 or WP_040837924.1 or WP_040839024.1 or WP_040841386.1

47. 3-hydroxyacyl-CoA dehydrogenase (3-oxododecanoyl-CoA) (HACD5), EC 1.1.1.35
   3-Oxododecanoyl-CoA + H+ + NADH <=> (S)-3-Hydroxydodecanoyl-CoA + NAD+  (cytosol)
   Genes: WP_040833352.1 or WP_040833749.1 or WP_040842007.1

48. 3-hydroxyacyl-CoA dehydrogenase (3-oxododecanoyl-CoA) (HACD5i), EC 1.1.1.35
   (S)-3-Hydroxydodecanoyl-CoA + NAD+ => 3-Oxododecanoyl-CoA + H+ + NADH  (cytosol)
   Genes: WP_040832748.1 or WP_040833749.1

49. 3-hydroxyacyl-CoA dehydrogenase (3-oxooctadecanoyl-CoA), peroxisomal (HACD8), EC 1.1.1.35
   3-Oxooctadecanoyl-CoA + H+ + NADH <=> (S)-3-Hydroxyoctadecanoyl-CoA + NAD+  (cytosol)
   Genes: WP_040833352.1 or WP_040833749.1 or WP_040842007.1

50. 3-hydroxyacyl-CoA dehydrogenase (3-oxooctadecanoyl-CoA) (HACD8i), EC 1.1.1.35
   (S)-3-Hydroxyoctadecanoyl-CoA + NAD+ => 3-Oxooctadecanoyl-CoA + H+ + NADH  (cytosol)
   Genes: WP_040833749.1

Genes: WP_040833125.1, WP_040833347.1, WP_040833864.1, WP_040837924.1, WP_040839024.1, WP_040841317.1, WP_040841386.1, WP_040833773.1, WP_051161517.1, WP_040833176.1, WP_040833799.1, WP_040835096.1, WP_040837579.1, WP_040841394.1, WP_040841775.1, WP_083865065.1, WP_040838857.1, WP_040833749.1, WP_040834656.1, WP_040834957.1, WP_040840982.1, WP_040840990.1, WP_051161421.1, WP_051161442.1, WP_051162068.1, WP_083865591.1, WP_040833802.1, WP_040833352.1, WP_040842007.1, WP_040832748.1, WP_040840262.1, WP_040834358.1